Thymidylate biosynthesis in Thermodesulfovibrio yellowstonii DSM 11347

Genome GCF_000020985.1 (Other_Bacteria); 4 of 7 orthologous groups present.

- NrdD, Anaerobic ribonucleoside-triphosphate reductase (COG1328; EC 1.1.98.6): THEYE_RS10380 (WP_012546458.1, 1385 aa)
  a ribonucleoside 5'-triphosphate + formate + H(+) = a 2'-deoxyribonucleoside 5'-triphosphate + CO2 + H2O
- Dcd, dCTP deaminase (COG0717; EC 3.5.4.13): THEYE_RS09570 (WP_012546770.1, 182 aa)
  dCTP + H2O + H(+) = dUTP + NH4(+)
- ThyX, Thymidylate synthase, FAD-dependent (COG1351; EC 2.1.1.148): THEYE_RS04795 (WP_012546288.1, 242 aa)
  dUMP + (6R)-5,10-methylene-5,6,7,8-tetrahydrofolate + NADPH + H(+) = dTMP + (6S)-5,6,7,8-tetrahydrofolate + NADP(+)
- Tmk, Thymidylate kinase (COG0125; EC 2.7.4.9): THEYE_RS01910 (WP_012546833.1, 209 aa)
  dTMP + ATP = dTDP + ADP
Not found in this genome: Dut (COG0756), Dut2 (COG4508), ThyA (COG0207)
